Organism: Alicyclobacillus vulcanalis. Proteins placed by automatic annotation (unreviewed entries).

Member: purine-nucleoside phosphorylase (EC 2.4.2.1). Genes: SAMN05421799_10869 (A0A1N7NF20)
  a purine D-ribonucleoside + phosphate = a purine nucleobase + alpha-D-ribose 1-phosphate [RHEA:19805]

Pathway: purine nucleoside salvage (purine metabolism) in Alicyclobacillus vulcanalis.
